Quinolate metabolism in Phainopepla nitens

Class: Secondary metabolite metabolism. Proteins placed by automatic annotation (unreviewed entries).

Member: aminocarboxymuconate-semialdehyde decarboxylase (EC 4.1.1.45). Genes: Acmsd (PHANIT_R09348, A0A7L1UHG4)
  (2Z,4Z)-2-amino-3-carboxymuconate 6-semialdehyde + H(+) = 2-aminomuconate 6-semialdehyde + CO2 [RHEA:16557]
